Lipoprotein biosynthesis (signal peptide cleavage) in Thermodesulforhabdus norvegica

Class: Protein modification. Proteins placed by automatic annotation (unreviewed entries).

Other members. Genes: lspA (SAMN05660836_01589, A0A1I4TYJ5)
